IMP biosynthesis via de novo pathway in Halonotius aquaticus

Class: Purine metabolism. Proteins placed by automatic annotation (unreviewed entries).

Sub-pathway: 5-amino-1-(5-phospho-D-ribosyl)imidazole from N(2)-formyl-N(1)-(5-phospho-D-ribosyl)glycinamide
Step 1 of 2: phosphoribosylformylglycinamidine synthase (EC 6.3.5.3). Genes: purS (DM826_11065, A0A3A6PRT9), purL (DM826_03950, A0A3A6PUP2)
  N(2)-formyl-N(1)-(5-phospho-beta-D-ribosyl)glycinamide + L-glutamine + ATP + H2O = 2-formamido-N(1)-(5-O-phospho-beta-D-ribosyl)acetamidine + L-glutamate + ADP + phosphate + H(+) [RHEA:17129]
Step 1 of 2: phosphoribosylformylglycinamidine synthase (EC 6.3.5.3); glutaminase (EC 3.5.1.2). Genes: purQ (DM826_11060, A0A3A6PL57)
  N(2)-formyl-N(1)-(5-phospho-beta-D-ribosyl)glycinamide + L-glutamine + ATP + H2O = 2-formamido-N(1)-(5-O-phospho-beta-D-ribosyl)acetamidine + L-glutamate + ADP + phosphate + H(+) [RHEA:17129]
  L-glutamine + H2O = L-glutamate + NH4(+) [RHEA:15889]
Step 2 of 2: phosphoribosylformylglycinamidine cyclo-ligase (EC 6.3.3.1). Genes: purM (DM826_10345, A0A3A6PR37)
  2-formamido-N(1)-(5-O-phospho-beta-D-ribosyl)acetamidine + ATP = 5-amino-1-(5-phospho-beta-D-ribosyl)imidazole + ADP + phosphate + H(+) [RHEA:23032]

Sub-pathway: 5-amino-1-(5-phospho-D-ribosyl)imidazole-4-carboxylate from 5-amino-1-(5-phospho-D-ribosyl)imidazole (N5-CAIR route)
Step 1 of 2: 5-(carboxyamino)imidazole ribonucleotide synthase (EC 6.3.4.18). Genes: purK (DM826_10590, A0A3A6PZ08)
  5-amino-1-(5-phospho-beta-D-ribosyl)imidazole + hydrogencarbonate + ATP = 5-carboxyamino-1-(5-phospho-D-ribosyl)imidazole + ADP + phosphate + 2 H(+) [RHEA:19317]
Step 2 of 2: 5-(carboxyamino)imidazole ribonucleotide mutase (EC 5.4.99.18). Genes: purE (DM826_10585, A0A3A6PNS7)
  5-carboxyamino-1-(5-phospho-D-ribosyl)imidazole + H(+) = 5-amino-1-(5-phospho-D-ribosyl)imidazole-4-carboxylate [RHEA:13193]

Sub-pathway: 5-amino-1-(5-phospho-D-ribosyl)imidazole-4-carboxamide from 5-amino-1-(5-phospho-D-ribosyl)imidazole-4-carboxylate
Step 1 of 2: phosphoribosylaminoimidazolesuccinocarboxamide synthase (EC 6.3.2.6). Genes: purC (DM826_11350, A0A3A6Q8U2)
  5-amino-1-(5-phospho-D-ribosyl)imidazole-4-carboxylate + L-aspartate + ATP = (2S)-2-[5-amino-1-(5-phospho-beta-D-ribosyl)imidazole-4-carboxamido]succinate + ADP + phosphate + 2 H(+) [RHEA:22628]

Sub-pathway: IMP from 5-formamido-1-(5-phospho-D-ribosyl)imidazole-4-carboxamide
Step 1 of 1: IMP cyclohydrolase (EC 3.5.4.10). Genes: purO (DM826_11690, A0A3A6PRV5)
  IMP + H2O = 5-formamido-1-(5-phospho-D-ribosyl)imidazole-4-carboxamide [RHEA:18445]

Sub-pathway: N(1)-(5-phospho-D-ribosyl)glycinamide from 5-phospho-alpha-D-ribose 1-diphosphate
Step 1 of 2: amidophosphoribosyltransferase (EC 2.4.2.14). Genes: purF (DM826_05790, A0A3A6PPY2)
  5-phospho-beta-D-ribosylamine + L-glutamate + diphosphate = 5-phospho-alpha-D-ribose 1-diphosphate + L-glutamine + H2O [RHEA:14905]
Step 2 of 2: phosphoribosylamine--glycine ligase (EC 6.3.4.13). Genes: purD (DM826_07620, A0A3A6PUA3)
  5-phospho-beta-D-ribosylamine + glycine + ATP = N(1)-(5-phospho-beta-D-ribosyl)glycinamide + ADP + phosphate + H(+) [RHEA:17453]

Not placed at a step:
Other members. Genes: DM826_08615 (A0A3A6QA51)
